Amino acid metabolism > amino acid degradation > branched-chain amino acids > leucine
Zea mays, MapMan bin assignment (MapMan store resource 537)

Identifier: 4.6.7.5
Parent bin: Amino acid metabolism > amino acid degradation > branched-chain amino acids
Child terms with annotated genes: Amino acid metabolism > amino acid degradation > branched-chain amino acids > leucine > methylcrotonoyl-CoA carboxylase heterodimer (2); Amino acid metabolism > amino acid degradation > branched-chain amino acids > leucine > hydroxymethylglutaryl-CoA lyase (2); Amino acid metabolism > amino acid degradation > branched-chain amino acids > leucine > methylglutaconyl-CoA hydratase (1)

Amino acid metabolism > amino acid degradation > branched-chain amino acids > leucine > methylcrotonoyl-CoA carboxylase heterodimer (2):
- LOC100280665 (methylcrotonoyl-CoA carboxylase subunit alpha)
- LOC100281617 (uncharacterized LOC100281617)

Amino acid metabolism > amino acid degradation > branched-chain amino acids > leucine > hydroxymethylglutaryl-CoA lyase (2):
LOC100193689, LOC100283677

Amino acid metabolism > amino acid degradation > branched-chain amino acids > leucine > methylglutaconyl-CoA hydratase (1):
- LOC100284299 (methylglutaconyl-CoA hydratase)
